Multi-process regulation > SnRK1-kinase regulatory system > SnRK1-interacting factor (FLZ)
Glycine max, MapMan bin assignment (PLAZA 5.0)

Identifier: 27.3.3
Parent bin: Multi-process regulation > SnRK1-kinase regulatory system

Genes assigned to this bin (38):
LOC100527853, LOC100797178, LOC100803140, LOC100779553, LOC100776509, LOC100793953, LOC100816165, LOC100817221, LOC102664284, LOC100803983, LOC100818870, LOC100775423, LOC102670271, LOC100788456, LOC100816402, LOC100811607, LOC100789230, LOC100807906, LOC100527013, LOC100500658, LOC100306220, LOC100801983, LOC100776779, LOC100499825, LOC100812576,
LOC100500459, LOC100796944, LOC100800416, LOC100813156, LOC100816015, LOC100806050, LOC100806674, LOC100804101, LOC100788024, LOC100499981, LOC100527873, LOC100790354, LOC100306427
